L-threonine biosynthesis in Hymenobacter oligotrophus

Class: Amino-acid biosynthesis. Proteins placed by automatic annotation (unreviewed entries).

Sub-pathway: L-threonine from L-aspartate
Step 1 of 5: aspartate kinase (EC 2.7.2.4). Genes: D3Y59_05575 (A0A3B7QZW7), D3Y59_07195 (A0A3B7R673)
  L-aspartate + ATP = 4-phospho-L-aspartate + ADP [RHEA:23776]
Step 2 of 5: aspartate-semialdehyde dehydrogenase (EC 1.2.1.11). Genes: asd (D3Y59_15705, A0A3B7R3Q5)
  L-aspartate 4-semialdehyde + phosphate + NADP(+) = 4-phospho-L-aspartate + NADPH + H(+) [RHEA:24284]
Step 5 of 5: threonine synthase (EC 4.2.3.1). Genes: D3Y59_09535 (A0A3B7R0J8)
  O-phospho-L-homoserine + H2O = L-threonine + phosphate [RHEA:10840]

Not placed at a step:
Other members. Genes: D3Y59_10650 (A0A3B7R0J5)
